DUMP biosynthesis in Abditibacterium utsteinense

Class: Pyrimidine metabolism. Proteins placed by automatic annotation (unreviewed entries).

Sub-pathway: dUMP from dCTP (dUTP route)
Step 1 of 2: dCTP deaminase (EC 3.5.4.13). Genes: dcd (B1R32_11531, A0A2S8SQR5)
  dCTP + H2O + H(+) = dUTP + NH4(+) [RHEA:22680]
Step 2 of 2: dUTP diphosphatase (EC 3.6.1.23). Genes: dut (B1R32_103214, A0A2S8SVX3)
  dUTP + H2O = dUMP + diphosphate + H(+) [RHEA:10248]
